# Vancomycin resistance - Rugamonas sp. DEMB1
KEGG pathway rug01502
Organism: Rugamonas sp. DEMB1 (Prokaryotes > Bacteria > Betaproteobacteria > Rugamonas)
The steps and any description are KEGG's general ones. This genome's genes are matched to them by orthology.
Class: Human Diseases > Drug resistance: antimicrobial

Genes
* QC826_29940: M15 family metallopeptidase [K08641; EC 3.4.13.22]
* alr (QC826_18285): alanine racemase [K01775; EC 5.1.1.1]
* murF (QC826_24185): UDP-N-acetylmuramoyl-tripeptide--D-alanyl-D-alanine ligase [K01929; EC 6.3.2.10]
* mraY (QC826_24180): phospho-N-acetylmuramoyl-pentapeptide-transferase [K01000; EC 2.7.8.13]
* murG (QC826_24165): undecaprenyldiphospho-muramoylpentapeptide beta-N-acetylglucosaminyltransferase [K02563; EC 2.4.1.227]
